Citric acid cycle in Clostridium sticklandii DSM 519
Subsystem of AGORA2 Clostridium sticklandii DSM 519, a genome-scale metabolic model of Clostridium sticklandii DSM 519, version 2.01. It holds 10 reactions and 14 genes.

reaction | equation | compartment | EC | gene rule | PMID
ICDHx: isocitrate dehydrogenase NAD | Isocitrate + NAD+ <-> 2-Oxoglutarate + CO2 + NADH | cytosol | 1.1.1.41 | 499177.3.1231_8.peg | -
MDH: Malate Dehydrogenase | L-malate + NAD+ <-> H+ + NADH + Oxaloacetate | cytosol | 1.1.1.299, 1.1.1.37 | 499177.3.1935_38.peg | -
OAACLi: ITP oxaloacetate carboxy lyase adding ITP phosphoenolpyruvate forming, irreversible | ITP(3-) + Oxaloacetate -> CO2 + IDP(3-) + Phosphoenolpyruvate | cytosol | - | g.1828.peg.810 | -
PPCKr: phosphoenolpyruvate carboxykinase | ATP + Oxaloacetate <-> ADP + CO2 + Phosphoenolpyruvate | cytosol | 4.1.1.49 | 499177.3.peg.873 | -
OAASr: Oxaloacetate synthase, reversible | Citrate + CoA + H+ <-> Acetyl-CoA + H2O + Oxaloacetate | cytosol | 2.3.3.1, 2.3.3.3, 4.1.3.7 | 499177.3.1232.peg | -
OOR2: 2-oxoglutarate synthase (irreversible) | CO2 + Reduced ferredoxin + Succinyl-CoA -> 2-Oxoglutarate + CoA + Oxidized ferredoxin + H+ | cytosol | - | 499177.3.peg.1145 or 499177.3.peg.1146 or 499177.3.peg.1147 or 499177.3.peg.1462 or 499177.3.peg.1464 or 499177.3.peg.1465 or 499177.3.peg.484 or 499177.3.peg.485 or 499177.3.peg.487 | -
SUCD4: succinate dehyrdogenase | FADH2 + Ubiquinone-8 <-> FAD + Ubiquinol-8 | cytosol | 1.3.99.1 | - | -
FRD3: fumarate reductase | 2-Demethylmenaquinol 8 + Fumarate -> 2-Demethylmenaquinone 8 + Succinate | cytosol | 1.3.99.1 | - | -
SUCD1: succinate dehydrogenase | FAD + Succinate <-> FADH2 + Fumarate | cytosol | 1.3.5.2 | - | -
FRD7: fumarate reductase | Fumarate + Ubiquinol-8 -> Ubiquinone-8 + Succinate | cytosol | 1.3.99.1 | - | -